Regulon: Lus10009930.g targets
Species: Linum usitatissimum
Database: PlantRegMap
Method: promoter motif matches that lie in conserved elements or pass the FunTFBS conservation filter

Targets with a functional binding site (FunTFBS) (141):
Lus10000563.g, Lus10000813.g, Lus10000968.g, Lus10001479.g, Lus10001542.g, Lus10002335.g, Lus10003266.g, Lus10004091.g, Lus10004207.g, Lus10004216.g, Lus10004604.g, Lus10005357.g, Lus10005678.g, Lus10006067.g, Lus10006341.g, Lus10006587.g, Lus10006590.g, Lus10006871.g, Lus10006929.g, Lus10006996.g, Lus10007021.g, Lus10007317.g, Lus10007321.g, Lus10007955.g, Lus10008605.g,
Lus10008630.g, Lus10009021.g, Lus10009298.g, Lus10009309.g, Lus10009659.g, Lus10009855.g, Lus10010990.g, Lus10011526.g, Lus10011590.g, Lus10011662.g, Lus10011744.g, Lus10011860.g, Lus10011882.g, Lus10012190.g, Lus10012737.g, Lus10012803.g, Lus10012895.g, Lus10013214.g, Lus10013350.g, Lus10013782.g, Lus10013931.g, Lus10014164.g, Lus10015161.g, Lus10015167.g, Lus10015186.g,
Lus10015226.g, Lus10015228.g, Lus10015529.g, Lus10015570.g, Lus10015909.g, Lus10015913.g, Lus10015919.g, Lus10016230.g, Lus10016834.g, Lus10018712.g, Lus10019854.g, Lus10019902.g, Lus10019935.g, Lus10020047.g, Lus10020068.g, Lus10020107.g, Lus10020385.g, Lus10020652.g, Lus10020931.g, Lus10021236.g, Lus10021511.g, Lus10021631.g, Lus10022708.g, Lus10022724.g, Lus10022796.g,
Lus10022909.g, Lus10022910.g, Lus10023400.g, Lus10025189.g, Lus10025502.g, Lus10025548.g, Lus10026061.g, Lus10026388.g, Lus10026395.g, Lus10026519.g, Lus10026984.g, Lus10027426.g, Lus10027803.g, Lus10028356.g, Lus10028409.g, Lus10028920.g, Lus10029019.g, Lus10029411.g, Lus10029420.g, Lus10029769.g, Lus10029770.g, Lus10030548.g, Lus10030729.g, Lus10030732.g, Lus10030822.g,
Lus10031076.g, Lus10031279.g, Lus10031288.g, Lus10031508.g, Lus10031740.g, Lus10031953.g, Lus10032002.g, Lus10032192.g, Lus10032234.g, Lus10033056.g, Lus10033433.g, Lus10033445.g, Lus10033860.g, Lus10034499.g, Lus10034551.g, Lus10034633.g, Lus10034748.g, Lus10035424.g, Lus10035751.g, Lus10035990.g, Lus10036974.g, Lus10037611.g, Lus10037694.g, Lus10037710.g, Lus10037848.g,
Lus10038003.g, Lus10038440.g, Lus10038739.g, Lus10038911.g, Lus10039153.g, Lus10039632.g, Lus10039897.g, Lus10040321.g, Lus10040384.g, Lus10040548.g, Lus10040955.g, Lus10041186.g, Lus10041291.g, Lus10041371.g, Lus10041884.g, Lus10042057.g
